Dolichyl-diphosphooligosaccharide biosynthesis

Organism: Chondrus crispus
Source: Plant Reactome R-CCR-1119573; GO: oligosaccharide biosynthetic process (GO:0009312)

Inferred computationally, by protein orthology, from the curated rice pathway; names of forms and residue numbers follow that pathway's proteins.

Part of: Carbohydrate metabolism

Steps:

(1) UDP-N-acetylglucosamine--dolichyl-phosphate N-acetylglucosaminephosphotransferase
Equation: dolichyl-phosphate + UDP-GlcNAc → N-acetylglucosaminyl-diphosphodolichol + UMP
Takes place in: cytosol
Enzyme or catalyst: Homologues of UDP-N-acetylglucosamine--dolichyl-phosphate N-acetylglucosaminephosphotransferase (LOC_OS07G46640.1), UDP-N-acetylglucosamine-dolichyl-phosphate N-acetylglucosaminephosphotransferase activity (EC 2.7.8.15)
Where:
  UDP-GlcNAc = UDP-N-acetyl-alpha-D-glucosamine(2-)
  UMP = uridine 5'-monophosphate(2-)
  Homologues of UDP-N-acetylglucosamine--dolichyl-phosphate N-acetylglucosaminephosphotransferase (LOC_OS07G46640.1) = any of CHC_T00006227001, CHC_T00007237001

Participating genes (2): CHC_T00006227001, CHC_T00007237001